# Escherichia coli K-12 ER3440

Carbohydrate-active enzymes of this genome, by CAZy family (locus or protein name [GenBank protein]).
Taxonomy ID: 83333
Lineage: cellular organisms; Bacteria; Pseudomonadati; Pseudomonadota; Gammaproteobacteria; Enterobacterales; Enterobacteriaceae; Escherichia; Escherichia coli
Glycoside Hydrolases (GH) in 44 proteins; GlycosylTransferases (GT) in 41 proteins; Carbohydrate Esterases (CE) in 5 proteins; Carbohydrate-Binding Modules (CBM) in 10 proteins

GH1
  SH02_00100 [AKD63332.1]
  SH02_18740 [AKD67655.1]
  SH02_17790 [AKD67649.1]
GH2
  SH02_19630 (EbgA) [AKD66905.1]
  SH02_12130 [AKD65535.1]
GH3
  SH02_14795 [AKD66024.1]
  SH02_09430 [AKD65034.1]
GH4
  SH02_02170 [AKD63698.1]
  SH02_12740 [AKD65648.1]
  SH02_22760 (fragment) [AKD67495.1]
GH8
  SH02_21915 [AKD67334.1]
GH13
  SH02_02790 [AKD63814.1]
  SH02_13755 [AKD65838.1]
  SH02_22160 (MalS) [AKD67379.1]
  SH02_10530 [AKD65235.1]
GH23
  SH02_16975 [AKD66435.1]
  SH02_03630 [AKD63963.1]
  SH02_19045 (MltC) [AKD66801.1]
  SH02_09880 (EmtA) [AKD65119.1]
GH23+CBM50+CBM50
  SH02_04765 (MltD) [AKD64172.1]
GH24
  SH02_11820 [AKD65476.1]
GH25
  SH02_14635 [AKD65994.1]
GH31
  SH02_22605 [AKD67466.1]
  SH02_00880 [AKD63466.1]
GH37
  SH02_21850 (TreF) [AKD67324.1]
  SH02_09900 (TreA) [AKD65122.1]
GH38
  SH02_07460 [AKD64672.1]
GH43+CBM91
  SH02_05095 [AKD64231.1]
GH63
  SH02_19650 [AKD66909.1]
GH65
  SH02_10565 [AKD65242.1]
GH73
  SH02_09300 (FlgJ) [AKD65008.1]
  SH02_22155 [AKD67378.1]
GH77
  SH02_21310 (MalQ) [AKD67222.1]
GH102
  SH02_18285 (MltA) [AKD66663.1]
GH103
  SH02_17715 [AKD66554.1]
GH186
  SH02_09135 (MdoG) [AKD64976.1]
  SH02_11140 (MdoD) [AKD65345.1]
GHnc
  SH02_18500 (fragment) [AKD66701.1]
  SH02_09380 [AKD65024.1]
GT2
  SH02_15450 [AKD66146.1]
  SH02_22400 [AKD67425.1]
  SH02_14420 [AKD65953.1]
  SH02_09140 [AKD67588.1]
  SH02_21925 (BcsA) [AKD67336.1]
  SH02_15940 [AKD66241.1]
  SH02_08995 [AKD64951.1]
  SH02_14400 [AKD65949.1]
  SH02_05560 [AKD64319.1]
GT4
  SH02_22480 [AKD67441.1]
  SH02_22465 [AKD67438.1]
  SH02_14375 [AKD65944.1]
  SH02_14345 [AKD65938.1]
  SH02_14285 [AKD65927.1]
GT5
  SH02_21370 (GlgA) [AKD67233.1]
GT8
  SH02_22455 [AKD67436.1]
  SH02_22460 [AKD67437.1]
GT9
  SH02_22430 [AKD67431.1]
  SH02_22485 [AKD67442.1]
  SH02_22425 [AKD67430.1]
  SH02_22440 [AKD67433.1]
GT19
  SH02_04615 (LpxB) [AKD64148.1]
GT20
  SH02_13595 [AKD65809.1]
GT26
  SH02_00460 [AKD63394.1]
GT28
  SH02_04140 (MurG) [AKD64058.1]
GT30
  SH02_22490 [AKD67443.1]
GT35
  SH02_21365 [AKD67232.1]
  SH02_21315 [AKD67223.1]
GT51
  SH02_04440 (MrcB) [AKD64114.1]
  SH02_21205 (MrcA) [AKD67202.1]
  SH02_16780 [AKD66398.1]
GT56
  SH02_00450 [AKD63392.1]
GT73
  SH02_22445 [AKD67434.1]
GT83
  SH02_15465 (ArnT) [AKD66149.1]
GT113
  SH02_14295 [AKD65929.1]
GT119
  SH02_06965 [AKD64583.1]
  SH02_04135 [AKD64057.1]
GT120
  SH02_00455 [AKD63393.1]
GT121
  SH02_22435 [AKD67432.1]
GT131
  SH02_14300 [AKD65930.1]
GTnc
  SH02_14410 [AKD65951.1]
CE4+GH153
  SH02_09000 (PgaB) [AKD64952.1]
CE8
  SH02_07680 [AKD64708.1]
CE9
  SH02_19920 (fragment) [AKD66959.1]
  SH02_07160 (NagA) [AKD64615.1]
CE11
  SH02_04170 (LpxC) [AKD64064.1]
CBM5+CBM5+CBM5+CBM5+CBM5+GH18
  SH02_20910 [AKD67144.1]
CBM34+GH13
  SH02_05770 [AKD64356.1]
CBM48+GH13
  SH02_21380 [AKD67235.1]
  SH02_21385 [AKD67236.1]
CBM50
  SH02_17925 (NlpD) [AKD66592.1]
  SH02_17515 [AKD66525.1]
  SH02_13405 [AKD65773.1]
  SH02_18555 [AKD66710.1]